A KEGG organism pathway
Organism: Ascochyta rabiei (Eukaryotes > Fungi > Ascomycetes > Dothideomycetes)
Derived from the reference map by orthology, which does not show that the pathway is active here.

[Genes]
EKO05_0005830: chromatin remodeling complex Adenosinetriphosphatase [K11654; EC 5.6.2.-]
EKO05_0009360: uncharacterized protein [K11654; EC 5.6.2.-]
EKO05_0009874: Histone acetyltransferase type B subunit 2 [K10752]
EKO05_0002495: Histone deacetylase [K06067; EC 3.5.1.98]
EKO05_0000207: SWI/SNF chromatin-remodeling complex subunit [K11648]
EKO05_0000725: SWI/SNF and RSC complex subunit Ssr2 [K11649]
EKO05_0005669: Non-specific serine/threonine protein kinase [K11650]
EKO05_0003038: Putative DNA helicase ino80 [K11665; EC 5.6.2.-]
EKO05_0004636: chromatin-remodeling complex subunit ies6 [K11667]
EKO05_0006832: Ubiquitinyl hydrolase 1 [K05610; EC 3.4.19.12]
EKO05_0009591: Ubiquitinyl hydrolase 1 [K05610; EC 3.4.19.12]
EKO05_0006257: RuvB ATP-dependent DNA helicase pontin [K04499; EC 5.6.2.4]
EKO05_0008542: DNA helicase [K11338; EC 5.6.2.3]
EKO05_0004638: Nuclear actin-protein involved in chromatin remodeling [K11672]
EKO05_0004836: actin-like protein arp8 [K11673]
EKO05_0008036: RNA helicase [K11675]
EKO05_0006566: uncharacterized protein [K11676]
EKO05_0007806: transcription factor TFIIF complex subunit Tfg3 [K03140]
EKO05_0009828: NuA4 histone acetyltransferase subunit [K11400]
EKO05_0003664: DNA helicase [K11661; EC 5.6.2.-]
EKO05_0007485: swr complex subunit [K11324]
EKO05_0000054: NuA4 histone H4 acetyltransferase complex and the SWR1 complex subunit [K11341]
EKO05_0002942: histone H2A.Z [K11251]
EKO05_0009741: histone H2A [K11251]
EKO05_0004607: Actin-protein 6 [K11662]
EKO05_0009494: uncharacterized protein [K11663]
EKO05_0010071: transcription-associated protein 1 [K08874]
EKO05_0006194: Esa1p-associated factor [K11339]
EKO05_0000795: uncharacterized protein [K11343]
EKO05_0002879: Enhancer of polycomb-like protein 1 [K11322]
EKO05_0002141: uncharacterized protein [K11344]
EKO05_0009092: Histone acetyltransferase [K11304; EC 2.3.1.48]

This pathway is ATP-dependent chromatin remodeling - Ascochyta rabiei.
KEGG pathway arab03082
Class: Genetic Information Processing > Chromosome
